GADD45GIP1
Organism: Homo sapiens
Modification: phosphorylation
Evidence: text mining, prediction, high-throughput screens or automatic expansion of pathway diagrams; not curated as such by hand; the effect may be indirect
Protein name: Large ribosomal subunit protein mL64

Proteins and sites reported downstream:
1. NFE2L2: Ser40 [REACH; PMID 28819452]